(R,R)-butane-2,3-diol biosynthesis in Bombella intestini

Class: Polyol metabolism. Proteins placed by automatic annotation (unreviewed entries).

Sub-pathway: (R,R)-butane-2,3-diol from pyruvate
Step 2 of 3: acetolactate decarboxylase (EC 4.1.1.5). Genes: AL01_02775 (A0A1S8GS63)
  (2S)-2-acetolactate + H(+) = (R)-acetoin + CO2 [RHEA:21580]
